Organism: Streptomyces qaidamensis. Proteins placed by automatic annotation (unreviewed entries).

Sub-pathway: 2,5-dioxopentanoate from D-glucarate
Step 2 of 2: 5-dehydro-4-deoxyglucarate dehydratase (EC 4.2.1.41). Genes: A4E84_05320 (A0A143BUZ9), A4E84_09615 (A0A143BY39), A4E84_13320 (A0A143BZY3)
  5-dehydro-4-deoxy-D-glucarate + H(+) = 2,5-dioxopentanoate + CO2 + H2O [RHEA:24608]

Pathway: D-glucarate degradation (carbohydrate acid metabolism) in Streptomyces qaidamensis.
